A KEGG organism pathway
Organism: Trichodesmium erythraeum (Prokaryotes > Bacteria > Cyanobacteriota > Trichodesmium)
Projected from a reference pathway through KEGG orthologs, so not all of it need apply to this organism.

## Genes
* Tery_1671: transcription-repair coupling factor [K03723; EC 5.6.2.4]
* Tery_4529: UvrA family protein [K03701]
* Tery_2678: Excinuclease ABC subunit B [K03702]
* Tery_3342: Excinuclease ABC subunit C [K03703]
* Tery_2533: UvrD/REP helicase [K03657; EC 5.6.2.4]
* Tery_4232: ATP-dependent DNA helicase, Rep family [K03657; EC 5.6.2.4]
* Tery_4233: UvrD/REP helicase [K03657; EC 5.6.2.4]
* Tery_2316: DNA ligase, NAD-dependent [K01972; EC 6.5.1.2]

Name of this pathway: Nucleotide excision repair - Trichodesmium erythraeum
KEGG pathway ter03420
Class: Genetic Information Processing > Replication and repair

Nucleotide excision repair (NER) is a mechanism to recognize and repair bulky DNA damage caused by compounds, environmental carcinogens, and exposure to UV-light. In humans hereditary defects in the NER pathway are linked to at least three diseases: xeroderma pigmentosum (XP), Cockayne syndrome (CS), and trichothiodystrophy (TTD). The repair of damaged DNA involves at least 30 polypeptides within two different sub-pathways of NER known as transcription-coupled repair (TCR-NER) and global genome repair (GGR-NER). TCR refers to the expedited repair of lesions located in the actively transcribed strand of genes by RNA polymerase II (RNAP II). In GGR-NER the first step of damage recognition involves XPC-hHR23B complex together with XPE complex (in prokaryotes, uvrAB complex). The following steps of GGR-NER and TCR-NER are similar.
